Organism: Davidia involucrata
Source: MapMan bin assignment (PLAZA 5.0)

Genes assigned to this bin (1):
- Dinv17142

MapMan bin: Solute transport > primary active transport > V-type ATPase complex > peripheral V1 subcomplex > subunit H
Identifier: 24.1.1.2.8
Parent bin: Solute transport > primary active transport > V-type ATPase complex > peripheral V1 subcomplex
